A KEGG organism pathway
Organism: Micrococcus lylae (Prokaryotes > Bacteria > Actinomycetota > Micrococcus)
The steps and any description are KEGG's general ones. This genome's genes are matched to them by orthology.
Only part of this genome's gene assignments is listed here.

Reaction sequence 1 (genes listed for only part of it)
1. L-Glutamate => 4-Aminobutanoate. Reaction R00261.
2. 4-Aminobutanoate <=> Succinate semialdehyde. 4-Aminobutanoate + 2-Oxoglutarate <=> Succinate semialdehyde + L-Glutamate (R01648, EC 2.6.1.19). Catalysed by 4-aminobutyrate aminotransferase / (S)-3-amino-2-methylpropionate transaminase / 5-aminovalerate transaminase: gabT (CJ228_002935).
3. Succinate semialdehyde => Succinate. Succinate semialdehyde + NAD+ + H2O <=> Succinate + NADH + H+ (R00713, EC 1.2.1.16). Catalysed by succinate-semialdehyde dehydrogenase / glutarate-semialdehyde dehydrogenase: CJ228_000495, CJ228_001870, CJ228_002920, CJ228_009525. Alternatively: Succinate semialdehyde + NADP+ + H2O <=> Succinate + NADPH + H+ (R00714, EC 1.2.1.16, 1.2.1.79). Catalysed by succinate-semialdehyde dehydrogenase / glutarate-semialdehyde dehydrogenase: CJ228_000495, CJ228_001870, CJ228_002920, CJ228_009525.

Further reactions
- Acetyl-CoA <=> Acetoacetyl-CoA. 2 Acetyl-CoA <=> CoA + Acetoacetyl-CoA (R00238, EC 2.3.1.16, 2.3.1.9). Catalysed by acetyl-CoA C-acetyltransferase: CJ228_001660, CJ228_003585, CJ228_010480.
- Acetoacetate <=> (R)-3-Hydroxybutanoate. (R)-3-Hydroxybutanoate + NAD+ <=> Acetoacetate + NADH + H+ (R01361, EC 1.1.1.30). Catalysed by 3-hydroxybutyrate dehydrogenase: CJ228_001665.
- Acetoacetate <=> Acetoacetyl-CoA. Succinyl-CoA + Acetoacetate <=> Succinate + Acetoacetyl-CoA (R00410, EC 2.8.3.5). Catalysed by 3-oxoacid CoA-transferase subunit A: CJ228_001670; 3-oxoacid CoA-transferase subunit B: CJ228_001675.
- Succinate <=> Fumarate. Quinone + Succinate <=> Hydroquinone + Fumarate (R02164, EC 1.3.5.1). Catalysed by succinate dehydrogenase flavoprotein subunit: sdhA (CJ228_000230); succinate dehydrogenase iron-sulfur subunit: CJ228_000225; succinate dehydrogenase cytochrome b subunit: sdhC (CJ228_000240).
- Pyruvate => (S)-2-Acetolactate. (S)-2-Acetolactate + CO2 <=> 2 Pyruvate (R00226, EC 2.2.1.6). Catalysed by acetolactate synthase I/II/III large subunit: CJ228_002205, CJ228_008365, CJ228_011840; acetolactate synthase I/III small subunit: ilvN (CJ228_002210).
- (R)-Acetoin <=> (R,R)-Butane-2,3-diol. (R,R)-Butane-2,3-diol + NAD+ <=> (R)-Acetoin + NADH + H+ (R02946, EC 1.1.1.4). Catalysed by (R,R)-butanediol dehydrogenase / meso-butanediol dehydrogenase / diacetyl reductase: CJ228_001740.
- Diacetyl => (R)-Acetoin. (R)-Acetoin + NAD+ <=> Diacetyl + NADH + H+ (R02855, EC 1.1.1.303). Catalysed by (R,R)-butanediol dehydrogenase / meso-butanediol dehydrogenase / diacetyl reductase: CJ228_001740.
- Crotonoyl-CoA <=> (S)-3-Hydroxybutanoyl-CoA. (S)-3-Hydroxybutanoyl-CoA <=> Crotonoyl-CoA + H2O (R03026, EC 4.2.1.17). Catalysed by enoyl-CoA hydratase: CJ228_011680.
- (S)-3-Hydroxybutanoyl-CoA <=> Acetoacetyl-CoA. (S)-3-Hydroxybutanoyl-CoA + NADP+ <=> Acetoacetyl-CoA + NADPH + H+ (R01976, EC 1.1.1.157). Catalysed by 3-hydroxybutyryl-CoA dehydrogenase: CJ228_007810.
- Succinyl-CoA <=> Succinate. Succinyl-CoA + Acetate <=> Acetyl-CoA + Succinate (R10343, EC 2.8.3.18). Catalysed by succinyl-CoA:acetate CoA-transferase: CJ228_005620.
- meso-2,3-Butanediol <=> (S)-Acetoin. meso-2,3-Butanediol + NAD+ <=> (S)-Acetoin + NADH + H+ (R10504, EC 1.1.1.-). Catalysed by (R,R)-butanediol dehydrogenase / meso-butanediol dehydrogenase / diacetyl reductase: CJ228_001740.

This pathway is Butanoate metabolism - Micrococcus lylae.
KEGG pathway mly00650
Class: Metabolism > Carbohydrate metabolism
